Organism: Corynebacterium heidelbergense. Proteins placed by automatic annotation (unreviewed entries).

Member: enoyl-CoA hydratase (EC 4.2.1.17). Genes: DLJ54_01505 (A0A364V845)
  a (3S)-3-hydroxyacyl-CoA = a (2E)-enoyl-CoA + H2O [RHEA:16105]
  a 4-saturated-(3S)-3-hydroxyacyl-CoA = a (3E)-enoyl-CoA + H2O [RHEA:20724]
Member: 3-hydroxyacyl-CoA dehydrogenase (EC 1.1.1.35). Genes: DLJ54_04325 (A0A364V6G2)
  a (3S)-3-hydroxyacyl-CoA + NAD(+) = a 3-oxoacyl-CoA + NADH + H(+) [RHEA:22432]

Pathway: fatty acid beta-oxidation (lipid metabolism) in Corynebacterium heidelbergense.
